2-oxosuberate biosynthesis in Methanimicrococcus blatticola

Class: Organic acid metabolism. Proteins placed by automatic annotation (unreviewed entries).

Member: methanogen homoaconitase (EC 4.2.1.114). Genes: hacB (C7391_0129, A0A484F5I5)
  (2R)-homocitrate = (2R,3S)-homoisocitrate [RHEA:32303]
